Organism: Faecalibacillus intestinalis 14EGH31, genome GCF_015097455.1 (Erysipelotrichia); 2 of 8 orthologous groups of one pathway present.

- CysE, Serine acetyltransferase (COG1045; EC 2.3.1.30): Fi14EGH31_RS03610 (WP_139938924.1, 162 aa), Fi14EGH31_RS03625 (WP_200765145.1, 168 aa), Fi14EGH31_RS11695 (WP_032089919.1, 301 aa)
  L-serine + acetyl-CoA = O-acetyl-L-serine + CoA
- CysK, Cysteine synthase (COG0031; EC 2.5.1.47): Fi14EGH31_RS11690 (WP_139939924.1, 310 aa), Fi14EGH31_RS12060 (WP_200764853.1, 310 aa)
  O-acetyl-L-serine + hydrogen sulfide = L-cysteine + acetate
Not found in this genome: CysN (COG2895), MET3 (COG2046), CysC (COG0529), CysH (COG0175), CysJ (COG0369), CysI (COG0155)

Pathway or system: Cysteine biosynthesis.
